MapMan bin: Coenzyme metabolism > iron-sulfur cluster assembly machinery > cytosolic CIA system > transfer phase
Species: Arabidopsis thaliana
Database: MapMan bin assignment (PLAZA 5.0)
Identifier: 7.11.3.2
Parent bin: Coenzyme metabolism > iron-sulfur cluster assembly machinery > cytosolic CIA system
Child terms with annotated genes: Coenzyme metabolism > iron-sulfur cluster assembly machinery > cytosolic CIA system > transfer phase > assembly factor (CIA1) (2); Coenzyme metabolism > iron-sulfur cluster assembly machinery > cytosolic CIA system > transfer phase > carrier protein (CIA2/AE7) (3); Coenzyme metabolism > iron-sulfur cluster assembly machinery > cytosolic CIA system > transfer phase > assembly factor (MMS19) (1); Coenzyme metabolism > iron-sulfur cluster assembly machinery > cytosolic CIA system > transfer phase > assembly factor (NAR1) (1)

Coenzyme metabolism > iron-sulfur cluster assembly machinery > cytosolic CIA system > transfer phase > assembly factor (CIA1) (2):
AT4G32990, emb1345

Coenzyme metabolism > iron-sulfur cluster assembly machinery > cytosolic CIA system > transfer phase > carrier protein (CIA2/AE7) (3):
AE7, AT3G09380, AT3G50845

Coenzyme metabolism > iron-sulfur cluster assembly machinery > cytosolic CIA system > transfer phase > assembly factor (MMS19) (1):
- MET18 (ARM repeat superfamily protein)

Coenzyme metabolism > iron-sulfur cluster assembly machinery > cytosolic CIA system > transfer phase > assembly factor (NAR1) (1):
NAR1
